pyrimidine salvage pathway

Organism: Oropetium thomaeum
Source: OthomaeumCyc enzyme list, placed on PMN pathways by enzyme name (computationally predicted pathway/genome database)

Reactions in order:
1. uridine + H2O => D-ribofuranose + uracil (EC 3.2.2.3; URIDINE-NUCLEOSIDASE-RXN)
   enzyme: uridine nucleosidase, encoded by Oropetium_20150105_14487
   follows step 3
2. 5-phospho-α-D-ribose 1-diphosphate + uracil => diphosphate + UMP (EC 2.4.2.9; URACIL-PRIBOSYLTRANS-RXN)
   enzyme: uracil phosphoribosyltransferase, encoded by Oropetium_20150105_08799, Oropetium_20150105_24249, Oropetium_20150105_25577, Oropetium_20150105_14697, Oropetium_20150105_14698, Oropetium_20150105_04908
3. UMP + H2O => uridine + phosphate (EC 3.1.3.5; RXNQT-4150)
   no enzyme is linked to this step in the database
   follows step 4
4. uridine + GTP => H+ + UMP + GDP (EC 2.7.1.48; URKI-RXN)
   no enzyme is linked to this step in the database

Genes (7): Oropetium_20150105_14487, Oropetium_20150105_08799, Oropetium_20150105_24249, Oropetium_20150105_25577, Oropetium_20150105_14697, Oropetium_20150105_14698, Oropetium_20150105_04908

Identifier: PWYQT-4445
Pathway class: Pyrimidine Nucleotide Biosynthesis
Linked pathways: 5-phospho-α-D-ribose 1-diphosphate -> PRPP biosynthesis; UMP -> UMP biosynthesis I

Summary (from the reference record of this pathway):
General background: Pyrimidine nucleotide are essential compounds required in a plethora of metabolic events that ensure normal growth, development and reproduction of plants [PMID 16669783]. As true for the nucleotides fabricated in the superpathway of purine nucleotides de novo biosynthesis I pyrimidines are produced in a energy consuming biosynthetic pathway (see UMP biosynthesis), hence plants have developed ways to recycle nucleosides and components in metabolic low-cost pathways such as in the pyrimidine salvage pathway (this pathway). It appears that a tight correlation exists in plants which connects pyrimidine de novo biosynthesis and salvage pathway in a coordinately regulated manner [PMID 15820655]. When cells are at rest the demand for nucleotides can be generally satisfied by reusing preformed nucleosides and bases through the corresponding salvage pathways. It has also been reported that in time of high requisition such as germination, pollen tube growth, flowering, and seed set the salvage pathway appears to be the preferred source for nucleotide production during the first few hours which only later on switches over to the de novo biosynthesis of pyrimidine nucleotides [PMID 14977572]. About the pathway: Uridine 5'-monophosphate (UMP) is the end product of the de novo biosynthesis. UMP can be recycled via two compounds involved in pyrimidine metabolism, i.e. the base uracil and the nucleoside uridine. Uracil is the only base that can be directly reused whereas pyrimidine nucleosides such as uridine and cytidine are restored to their corresponding nucleotides UMP and CMP, respectively [PMID 5075284]. The only enzyme that has been functionally characterized in the Arabidopsis pathway is the bi-functional uridine kinase/ uracil phosphoribosyltransferase (AtUK/UPRT1). The uridine kinase activity was found in the N-terminal region of the gene whereas the uracil phosphoribosyltransferase activity was located in the C-terminal region. The molecular function of UK, i.e. catalyzing the formation of uridine 5'-monophosphate (UMP) from uridine and adenine 5'-triphosphate (ATP) and UPRT, i.e. catalyzing the formation of UMP from uracil and phosphoribosyl-α-1-pyrophosphate (PRPP), respectively was confirmed in mutants and double mutants of E. coli [PMID 17143579]. It has been shown that certain enzymes involved in salvage pathways e.g. uracil phosphoribosyltransferase (UPRT) exist in small gene families in plants with the isoforms being differentially expressed either in the cytosol or plastids [PMID 15806101] [PMID 14593172]. The two other enzymes of the Arabidopsis pyrimidine salvage pathway, i.e. the pyrimidin specific 5'-nucleotidase (EC 3.1.3.5) and the uridine nucleosidase (EC 3.2.2.3) have not yet been cloned and remain to be characterized.
